# Vesicle trafficking > endocytic trafficking > ESCRT-mediated sorting > ESCRT-I complex > component VPS23

Organism: Glycine max
Source: MapMan bin assignment (MapMan store resource 533)

Genes assigned to this bin (2):
- LOC100798165 (protein ELC)
- LOC100778834 (protein ELC-like)

Identifier: 22.3.1.1.1
Parent bin: Vesicle trafficking > endocytic trafficking > ESCRT-mediated sorting > ESCRT-I complex
